Amino sugar and nucleotide sugar metabolism - Mycobacterium noviomagense
KEGG pathway mnv00520
Organism: Mycobacterium noviomagense (Prokaryotes > Bacteria > Actinomycetota > Mycobacterium)
Genes are placed on KEGG's reference pathway by orthology. The organism may not use every step.
Only part of this genome's gene assignments is listed here.
Class: Metabolism > Glycan biosynthesis and metabolism

UDP-MurNAc biosynthesis, Fru-6P => UDP-MurNAc (module M00995, complete in this genome)
1) D-Fructose 6-phosphate => D-Glucosamine 6-phosphate. L-Glutamine + D-Fructose 6-phosphate <=> L-Glutamate + D-Glucosamine 6-phosphate (R00768, EC 2.6.1.16). Catalysed by glutamine---fructose-6-phosphate transaminase (isomerizing): glmS (MNVI_26470).
2) D-Glucosamine 6-phosphate <=> alpha-D-Glucosamine 1-phosphate. alpha-D-Glucosamine 1-phosphate <=> D-Glucosamine 6-phosphate (R02060, EC 5.4.2.10). Catalysed by phosphoglucosamine mutase: glmM (MNVI_26380).
3) alpha-D-Glucosamine 1-phosphate => N-Acetyl-alpha-D-glucosamine 1-phosphate. Acetyl-CoA + alpha-D-Glucosamine 1-phosphate <=> CoA + N-Acetyl-alpha-D-glucosamine 1-phosphate (R05332, EC 2.3.1.157). Catalysed by bifunctional UDP-N-acetylglucosamine pyrophosphorylase / glucosamine-1-phosphate N-acetyltransferase: glmU (MNVI_06900).
4) N-Acetyl-alpha-D-glucosamine 1-phosphate => UDP-N-acetyl-alpha-D-glucosamine. UTP + N-Acetyl-alpha-D-glucosamine 1-phosphate <=> Diphosphate + UDP-N-acetyl-alpha-D-glucosamine (R00416, EC 2.7.7.23). Catalysed by bifunctional UDP-N-acetylglucosamine pyrophosphorylase / glucosamine-1-phosphate N-acetyltransferase: glmU.
5) UDP-N-acetyl-alpha-D-glucosamine => UDP-N-acetyl-3-(1-carboxyvinyl)-D-glucosamine. Phosphoenolpyruvate + UDP-N-acetyl-alpha-D-glucosamine <=> UDP-N-acetyl-3-(1-carboxyvinyl)-D-glucosamine + Orthophosphate (R00660, EC 2.5.1.7). Catalysed by UDP-N-acetylglucosamine 1-carboxyvinyltransferase: murA (MNVI_03740).
6) UDP-N-acetyl-3-(1-carboxyvinyl)-D-glucosamine => UDP-N-acetylmuramate. UDP-N-acetylmuramate + NAD+ <=> UDP-N-acetyl-3-(1-carboxyvinyl)-D-glucosamine + NADH + H+ (R03191, EC 1.3.1.98). Catalysed by UDP-N-acetylmuramate dehydrogenase: murB (MNVI_22880). Alternatively: UDP-N-acetylmuramate + NADP+ <=> UDP-N-acetyl-3-(1-carboxyvinyl)-D-glucosamine + NADPH + H+ (R03192, EC 1.3.1.98). Catalysed by UDP-N-acetylmuramate dehydrogenase: murB.

UDP-Glc biosynthesis, Glc => UDP-Glc (module M00549, complete in this genome)
1) alpha-D-Glucose => alpha-D-Glucose 6-phosphate. Polyphosphate + alpha-D-Glucose <=> Polyphosphate + alpha-D-Glucose 6-phosphate (R02189, EC 2.7.1.63). Catalysed by polyphosphate glucokinase: ppgK (MNVI_34360).
2) alpha-D-Glucose 6-phosphate <=> D-Glucose 1-phosphate. D-Glucose 1-phosphate <=> alpha-D-Glucose 6-phosphate (R00959, EC 5.4.2.2). Catalysed by phosphoglucomutase: pgmA (MNVI_30270).
3) D-Glucose 1-phosphate <=> UDP-glucose. UTP + D-Glucose 1-phosphate <=> Diphosphate + UDP-glucose (R00289, EC 2.7.7.9). Catalysed by UTP--glucose-1-phosphate uridylyltransferase: galU (MNVI_07670).

GDP-Man biosynthesis, Fru-6P => GDP-Man (module M01000, complete in this genome)
1) D-Fructose 6-phosphate <=> D-Mannose 6-phosphate. D-Mannose 6-phosphate <=> D-Fructose 6-phosphate (R00772, EC 5.3.1.8). Catalysed by mannose-6-phosphate isomerase: manA (MNVI_28240).
2) D-Mannose 6-phosphate <=> D-Mannose 1-phosphate (R01818, EC 5.4.2.8). Catalysed by phosphomannomutase: pmmB (MNVI_27520), manB_2 (MNVI_28220).
3) D-Mannose 1-phosphate <=> GDP-mannose. GTP + D-Mannose 1-phosphate <=> Diphosphate + GDP-mannose (R00885, EC 2.7.7.13). Catalysed by mannose-1-phosphate guanylyltransferase: manB_1 (MNVI_28150).

UDP-Gal biosynthesis, Gal => UDP-Gal (module M00554, complete in this genome)
1) alpha-D-Galactose => alpha-D-Galactose 1-phosphate. ATP + alpha-D-Galactose <=> ADP + alpha-D-Galactose 1-phosphate (R01092, EC 2.7.1.6). Catalysed by galactokinase: galK (MNVI_23930).
2) alpha-D-Galactose 1-phosphate <=> UDP-alpha-D-galactose. UDP-glucose + alpha-D-Galactose 1-phosphate <=> D-Glucose 1-phosphate + UDP-alpha-D-galactose (R00955, EC 2.7.7.12). Catalysed by UDPglucose--hexose-1-phosphate uridylyltransferase: galT (MNVI_23920).

UDP-Galf biosynthesis, UDP-Glc => UDP-Galf (module M01004, complete in this genome)
1) UDP-glucose <=> UDP-alpha-D-galactose (R00291, EC 5.1.3.2). Catalysed by UDP-glucose 4-epimerase: galE1 (MNVI_13170).
2) UDP-alpha-D-galactose <=> UDP-alpha-D-galactofuranose (R00505, EC 5.4.99.9). Catalysed by UDP-galactopyranose mutase: glf (MNVI_15470).

Further reactions
1,6-Anhydro-N-acetyl-beta-muramate => N-Acetylmuramic acid 6-phosphate. ATP + 1,6-Anhydro-N-acetyl-beta-muramate + H2O <=> ADP + N-Acetylmuramic acid 6-phosphate (R12755, EC 2.7.1.170). Catalysed by anhydro-N-acetylmuramic acid kinase: anmK (MNVI_23860).
UDP-glucose => UDP-glucuronate. UDP-glucose + H2O + 2 NAD+ <=> UDP-glucuronate + 2 NADH + 2 H+ (R00286, EC 1.1.1.22). Catalysed by UDPglucose 6-dehydrogenase: udgA (MNVI_20970), ugd (MNVI_32450).
N-Acetyl-D-glucosamine 6-phosphate => D-Glucosamine 6-phosphate. N-Acetyl-D-glucosamine 6-phosphate + H2O <=> D-Glucosamine 6-phosphate + Acetate (R02059, EC 3.5.1.25). Catalysed by N-acetylglucosamine-6-phosphate deacetylase: nagA (MNVI_27250).
alpha-D-Glucose 6-phosphate <=> beta-D-Fructose 6-phosphate (R02740, EC 5.3.1.9). Catalysed by glucose-6-phosphate isomerase: pgi (MNVI_08000).
alpha-D-Glucose 6-phosphate <=> D-Fructose 6-phosphate (R13199, EC 5.3.1.9). Catalysed by glucose-6-phosphate isomerase: pgi.
D-Glucose 1-phosphate <=> ADP-glucose. ATP + D-Glucose 1-phosphate <=> Diphosphate + ADP-glucose (R00948, EC 2.7.7.27). Catalysed by glucose-1-phosphate adenylyltransferase: glgC (MNVI_04920).
D-Glucose 1-phosphate => dTDP-glucose. dTTP + D-Glucose 1-phosphate <=> Diphosphate + dTDP-glucose (R02328, EC 2.7.7.24). Catalysed by glucose-1-phosphate thymidylyltransferase: rmlA (MNVI_21000).
UDP-L-arabinose <=> UDP-L-arabinofuranose (R09009, EC 5.4.99.9). Catalysed by UDP-galactopyranose mutase: glf.
D-Fructose => D-Fructose 6-phosphate. ATP + D-Fructose <=> ADP + D-Fructose 6-phosphate (R00760, EC 2.7.1.4). Catalysed by fructokinase: MNVI_08190.

Modules complete in this genome
UDP-Glc biosynthesis, Glc => UDP-Glc (M00549)
UDP-Gal biosynthesis, Gal => UDP-Gal (M00554)
UDP-GlcNAc biosynthesis, prokaryotes, Fru-6P => UDP-GlcNAc (M00909)
UDP-MurNAc biosynthesis, Fru-6P => UDP-MurNAc (M00995)
UDP-Galf biosynthesis, UDP-Glc => UDP-Galf (M01004)
GDP-Man biosynthesis, Fru-6P => GDP-Man (M01000)
